N(7)-methylguanine-tRNA biosynthesis in Shewanella benthica KT99

Class: tRNA modification. Proteins placed by automatic annotation (unreviewed entries).

Member: tRNA (guanine(46)-N(7))-methyltransferase (EC 2.1.1.33). Genes: trmB (KT99_04134, A9D248)
  guanosine(46) in tRNA + S-adenosyl-L-methionine = N(7)-methylguanosine(46) in tRNA + S-adenosyl-L-homocysteine [RHEA:42708]
